A KEGG organism pathway
Organism: Halorubrum salinarum (Prokaryotes > Archaea > Methanobacteriota > Halorubrum)
Derived from the reference map by orthology, which does not show that the pathway is active here.

## Reactions
* D-Ribose 5-phosphate + D-Glyceraldehyde 3-phosphate + L-Glutamine => Pyridoxal phosphate. D-Ribose 5-phosphate + D-Glyceraldehyde 3-phosphate + L-Glutamine <=> Pyridoxal phosphate + L-Glutamate + 3 H2O + Orthophosphate (R10089, EC 4.3.3.6). Catalysed by pyridoxal 5'-phosphate synthase pdxS subunit: pdxS (HPS36_09745); pyridoxal 5'-phosphate synthase pdxT subunit: pdxT (HPS36_05375).
* O-Phospho-4-hydroxy-L-threonine => 4-Hydroxy-L-threonine. O-Phospho-4-hydroxy-L-threonine + H2O <=> 4-Hydroxy-L-threonine + Orthophosphate (R05086, EC 4.2.3.1). Catalysed by threonine synthase: HPS36_01840, HPS36_05000, HPS36_06995, HPS36_11055, HPS36_13210.
* Pyridoxine <=> Pyridoxal. Pyridoxine + NADP+ <=> Pyridoxal + NADPH + H+ (R01708, EC 1.1.1.65). Catalysed by pyridoxine 4-dehydrogenase: HPS36_14355.

This pathway is Vitamin B6 metabolism - Halorubrum salinarum.
KEGG pathway hsai00750
Class: Metabolism > Metabolism of cofactors and vitamins

## Modules complete in this genome
* Pyridoxal phosphate biosynthesis, R5P + glyceraldehyde-3P + glutamine => pyridoxal-P (M00916)
